Organism: Methanohalobium evestigatum Z-7303. Proteins placed by automatic annotation (unreviewed entries).

Sub-pathway: L-valine from pyruvate
Step 1 of 4: acetolactate synthase (EC 2.2.1.6). Genes: Metev_0744 (D7E721), Metev_0745 (D7E722)
  2 pyruvate + H(+) = (2S)-2-acetolactate + CO2 [RHEA:25249]
Step 2 of 4: ketol-acid reductoisomerase (NADP(+)) (EC 1.1.1.86); ketol-acid reductoisomerase [NAD(P)(+)] (EC 1.1.1.383); ketol-acid reductoisomerase (NAD(+)) (EC 1.1.1.382). Genes: ilvC (Metev_0746, D7E723)
  (2R)-2,3-dihydroxy-3-methylbutanoate + NADP(+) = (2S)-2-acetolactate + NADPH + H(+) [RHEA:22068]
  (2R,3R)-2,3-dihydroxy-3-methylpentanoate + NADP(+) = (S)-2-ethyl-2-hydroxy-3-oxobutanoate + NADPH + H(+) [RHEA:13493]
  (2R)-2,3-dihydroxy-3-methylbutanoate + NAD(+) = (2S)-2-acetolactate + NADH + H(+) [RHEA:30627]
Step 3 of 4: dihydroxy-acid dehydratase (EC 4.2.1.9). Genes: ilvD (Metev_1383, D7E9G7)
  (2R,3R)-2,3-dihydroxy-3-methylpentanoate = (S)-3-methyl-2-oxopentanoate + H2O [RHEA:27694]
  (2R)-2,3-dihydroxy-3-methylbutanoate = 3-methyl-2-oxobutanoate + H2O [RHEA:24809]
Step 4 of 4: branched-chain-amino-acid transaminase (EC 2.6.1.42). Genes: ilvE (Metev_1885, D7EA45)
  L-valine + 2-oxoglutarate = 3-methyl-2-oxobutanoate + L-glutamate [RHEA:24813]
  L-leucine + 2-oxoglutarate = 4-methyl-2-oxopentanoate + L-glutamate [RHEA:18321]
  L-isoleucine + 2-oxoglutarate = (S)-3-methyl-2-oxopentanoate + L-glutamate [RHEA:24801]

Pathway: L-valine biosynthesis (amino-acid biosynthesis) in Methanohalobium evestigatum Z-7303.
